Heme biosynthesis in Thermosulfurimonas marina SU872

Genome GCF_012317585.1 (Thermodesulfobacteriota); 8 of 14 orthologous groups present.

- GlnS, Glutamyl-tRNA synthetase (COG0008; EC 6.1.1.17): FVE67_RS04475 (WP_168719442.1, 467 aa)
  tRNA(Glu) + L-glutamate + ATP = L-glutamyl-tRNA(Glu) + AMP + diphosphate
- HemA, Glutamyl-tRNA reductase (COG0373; EC 1.2.1.70): FVE67_RS06360 (WP_168719792.1, 461 aa)
  (S)-4-amino-5-oxopentanoate + tRNA(Glu) + NADP(+) = L-glutamyl-tRNA(Glu) + NADPH + H(+)
- HemL, Glutamate-1-semialdehyde aminotransferase (COG0001; EC 5.4.3.8): FVE67_RS03275 (WP_168719231.1, 430 aa)
  (S)-4-amino-5-oxopentanoate = 5-aminolevulinate
- HemB, Delta-aminolevulinic acid dehydratase (porphobilinogen synthase) (COG0113; EC 4.2.1.24): FVE67_RS01805 (WP_168718967.1, 324 aa)
  2 5-aminolevulinate = porphobilinogen + 2 H2O + H(+)
- HemC, Porphobilinogen deaminase (COG0181; EC 2.5.1.61): FVE67_RS03710 (WP_168719309.1, 306 aa)
  4 porphobilinogen + H2O = hydroxymethylbilane + 4 NH4(+)
- HemD, Uroporphyrinogen-III synthase (COG1587; EC 4.2.1.75): FVE67_RS03705 (WP_168719308.1, 500 aa)
  hydroxymethylbilane = uroporphyrinogen III + H2O
- HemN, Coproporphyrinogen III oxidase, SAM-dependent (COG0635; EC 1.3.98.3): FVE67_RS07110 (WP_168719922.1, 383 aa)
  coproporphyrinogen III + 2 S-adenosyl-L-methionine = protoporphyrinogen IX + 2 5'-deoxyadenosine + 2 L-methionine + 2 CO2
- CysG2, Siroheme synthase (precorrin-2 oxidase/ferrochelatase domain) (COG1648; EC 1.3.1.76): FVE67_RS03865 (WP_168719336.1, 215 aa)
  precorrin-2 + NAD(+) = sirohydrochlorin + NADH + 2 H(+)
Not found in this genome: HemE (COG0407), HemF (COG0408), FldA (COG0716), HemY (COG1232), HemJ (COG1981), HemH (COG0276)
